FAD biosynthesis in Prevotella denticola CRIS 18C-A

Class: Cofactor biosynthesis. Proteins placed by automatic annotation (unreviewed entries).

Sub-pathway: FAD from FMN
Step 1 of 1: FAD synthase (EC 2.7.7.2); riboflavin kinase (EC 2.7.1.26). Genes: ribF (HMPREF9303_0839, F0HAY1)
  FMN + ATP + H(+) = FAD + diphosphate [RHEA:17237]
  riboflavin + ATP = FMN + ADP + H(+) [RHEA:14357]
